FMN biosynthesis in Acidiphilium multivorum AIU301

Class: Cofactor biosynthesis. Proteins placed by automatic annotation (unreviewed entries).

Sub-pathway: FMN from riboflavin (ATP route)
Step 1 of 1: riboflavin kinase (EC 2.7.1.26); FAD synthase (EC 2.7.7.2). Genes: ribF (ACMV_06580, F0J4F3)
  riboflavin + ATP = FMN + ADP + H(+) [RHEA:14357]
  FMN + ATP + H(+) = FAD + diphosphate [RHEA:17237]
